Pathway: Pyrimidine metabolism - Enterobacter huaxiensis
KEGG pathway ehu00240
Organism: Enterobacter huaxiensis (Prokaryotes > Bacteria > Enterobacteria > Enterobacter)
The steps and any description are KEGG's general ones. This genome's genes are matched to them by orthology.
Class: Metabolism > Nucleotide metabolism

## De novo pyrimidine biosynthesis, glutamine (+ PRPP) => UMP (module M00051, complete in this genome)
(1) L-Glutamine => Carbamoyl phosphate. 2 ATP + L-Glutamine + HCO3- + H2O <=> 2 ADP + Orthophosphate + L-Glutamate + Carbamoyl phosphate (R00575, EC 6.3.5.5). Catalysed by carbamoyl-phosphate synthase large subunit: carB (D5067_0019460); carbamoyl-phosphate synthase small subunit: carA (D5067_0019465).
(2) Carbamoyl phosphate => N-Carbamoyl-L-aspartate. Carbamoyl phosphate + L-Aspartate <=> Orthophosphate + N-Carbamoyl-L-aspartate (R01397, EC 2.1.3.2). Catalysed by aspartate carbamoyltransferase catalytic subunit: pyrB (D5067_0020515); aspartate carbamoyltransferase regulatory subunit: pyrI (D5067_0020520).
(3) N-Carbamoyl-L-aspartate <=> (S)-Dihydroorotate. (S)-Dihydroorotate + H2O <=> N-Carbamoyl-L-aspartate (R01993, EC 3.5.2.3). Catalysed by dihydroorotase: pyrC (D5067_0014315), D5067_0020620.
(4) (S)-Dihydroorotate <=> Orotate. (S)-Dihydroorotate + Quinone <=> Orotate + Hydroquinone (R01868, EC 1.3.5.2). Catalysed by dihydroorotate dehydrogenase: pyrD (D5067_0015050).
(5) Orotate + 5-Phospho-alpha-D-ribose 1-diphosphate <=> Orotidine 5'-phosphate. Orotidine 5'-phosphate + Diphosphate <=> Orotate + 5-Phospho-alpha-D-ribose 1-diphosphate (R01870, EC 2.4.2.10). Catalysed by orotate phosphoribosyltransferase: pyrE (D5067_0000590).
(6) Orotidine 5'-phosphate => UMP. Orotidine 5'-phosphate <=> UMP + CO2 (R00965, EC 4.1.1.23). Catalysed by orotidine-5'-phosphate decarboxylase: pyrF (D5067_0010390).

## Pyrimidine deoxyribonucleotide biosynthesis, UDP => dTTP (module M00938, complete in this genome)
(1) UDP => dUDP. dUDP + Thioredoxin disulfide + H2O <=> Thioredoxin + UDP (R02018, EC 1.17.4.1). Catalysed by ribonucleoside-diphosphate reductase alpha chain: nrdE (D5067_0005365), nrdA (D5067_0007435); ribonucleoside-diphosphate reductase beta chain: nrdF (D5067_0005360), nrdB (D5067_0007430).
(2) dUDP <=> dUTP. ATP + dUDP <=> ADP + dUTP (R02331, EC 2.7.4.6). Catalysed by nucleoside-diphosphate kinase: D5067_0006315.
(3) dUTP => dUMP. dUTP + H2O <=> dUMP + Diphosphate (R02100, EC 3.6.1.23). Catalysed by dUTP diphosphatase: D5067_0000605.
(4) dUMP => dTMP. dUMP + 5,10-Methylenetetrahydrofolate <=> Dihydrofolate + dTMP (R02101, EC 2.1.1.45). Catalysed by thymidylate synthase: thyA (D5067_0004585).
(5) dTMP => dTDP. ATP + dTMP <=> ADP + dTDP (R02094, EC 2.7.4.9). Catalysed by dTMP kinase: D5067_0014135.
(6) dTDP <=> dTTP. ATP + dTDP <=> ADP + dTTP (R02093, EC 2.7.4.6). Catalysed by nucleoside-diphosphate kinase: D5067_0006315.

## Pyrimidine ribonucleotide biosynthesis, UMP => UDP/UTP,CDP/CTP (module M00052, complete in this genome)
(1) UMP <=> UDP. ATP + UMP <=> ADP + UDP (R00158, EC 2.7.4.22). Catalysed by uridylate kinase: pyrH (D5067_0018810).
(2) UDP <=> UTP. ATP + UDP <=> ADP + UTP (R00156, EC 2.7.4.6). Catalysed by nucleoside-diphosphate kinase: D5067_0006315.
(3) UTP => CTP. ATP + UTP + Ammonia <=> ADP + Orthophosphate + CTP (R00571, EC 6.3.4.2). Catalysed by CTP synthase: pyrG (D5067_0004785). Alternatively: ATP + UTP + L-Glutamine + H2O <=> ADP + Orthophosphate + CTP + L-Glutamate (R00573, EC 6.3.4.2). Catalysed by CTP synthase: pyrG.
(4) CTP <=> CDP. ATP + CDP <=> ADP + CTP (R00570, EC 2.7.4.6). Catalysed by nucleoside-diphosphate kinase: D5067_0006315.

## Pyrimidine degradation, uracil => 3-hydroxypropanoate (module M00939, complete in this genome)
(1) Uracil => (Z)-3-Ureidoacrylate peracid. Uracil + Reduced FMN + Oxygen <=> (Z)-3-Ureidoacrylate peracid + FMN (R09936, EC 1.14.99.46). Catalysed by pyrimidine oxygenase: rutA (D5067_0014620); flavin reductase: rutF (D5067_0014645).
(2) (Z)-3-Ureidoacrylate peracid => (Z)-3-Peroxyaminoacrylate. (Z)-3-Ureidoacrylate peracid + H2O <=> (Z)-3-Peroxyaminoacrylate + Carbamate (R09947, EC 3.5.1.110). Catalysed by ureidoacrylate peracid hydrolase: rutB (D5067_0014625).
(3) (Z)-3-Peroxyaminoacrylate <=> Aminoacrylate (R09982). Catalysed by aminoacrylate peracid reductase: rutC (D5067_0014630).
(4) Aminoacrylate => 3-Oxopropanoate. Aminoacrylate + H2O <=> 3-Oxopropanoate + Ammonia (R09983, EC 3.5.1.-). Catalysed by aminoacrylate hydrolase: rutD (D5067_0014635).
(5) 3-Oxopropanoate => 3-Hydroxypropanoate. 3-Hydroxypropanoate + NADP+ <=> 3-Oxopropanoate + NADPH + H+ (R09289, EC 1.1.1.-). Catalysed by 3-hydroxypropanoate dehydrogenase: D5067_0014640; 3-hydroxy acid dehydrogenase / malonic semialdehyde reductase: ydfG (D5067_0012520).

## Deoxyribonucleotide biosynthesis, ADP/GDP/CDP/UDP => dATP/dGTP/dCTP/dUTP (module M00053, complete in this genome)
(1) ADP => dADP. dADP + Thioredoxin disulfide + H2O <=> Thioredoxin + ADP (R02017, EC 1.17.4.1). Catalysed by ribonucleoside-diphosphate reductase alpha chain: nrdE, nrdA; ribonucleoside-diphosphate reductase beta chain: nrdF, nrdB.
(2) dADP => dATP. ATP + dADP <=> ADP + dATP (R01137, EC 2.7.4.6). Catalysed by nucleoside-diphosphate kinase: D5067_0006315.
(3) New starting compound: GDP => dGDP. dGDP + Thioredoxin disulfide + H2O <=> GDP + Thioredoxin (R02019, EC 1.17.4.1). Catalysed by ribonucleoside-diphosphate reductase alpha chain: nrdE, nrdA; ribonucleoside-diphosphate reductase beta chain: nrdF, nrdB.
(4) dGDP => dGTP. ATP + dGDP <=> ADP + dGTP (R01857, EC 2.7.4.6). Catalysed by nucleoside-diphosphate kinase: D5067_0006315.
(5) New starting compound: CDP => dCDP. dCDP + Thioredoxin disulfide + H2O <=> Thioredoxin + CDP (R02024, EC 1.17.4.1). Catalysed by ribonucleoside-diphosphate reductase alpha chain: nrdE, nrdA; ribonucleoside-diphosphate reductase beta chain: nrdF, nrdB.
(6) dCDP <=> dCTP. ATP + dCDP <=> ADP + dCTP (R02326, EC 2.7.4.6). Catalysed by nucleoside-diphosphate kinase: D5067_0006315.
(7) New starting compound: UDP => dUDP. Reaction R02018 (nrdE, nrdA, nrdF, nrdB), as in step 1 of module M00938.
(8) dUDP <=> dUTP. Reaction R02331 (D5067_0006315), as in step 2 of module M00938.

## Further reactions
- 3-Ureidopropionate => beta-Alanine. 3-Ureidopropionate + H2O <=> beta-Alanine + CO2 + Ammonia (R00905, EC 3.5.1.6). Catalysed by beta-ureidopropionase / N-carbamoyl-L-amino-acid hydrolase: D5067_0011300.
- (R)-3-Ureidoisobutyrate => (R)-3-Amino-2-methylpropanoate. (R)-3-Ureidoisobutyrate + H2O <=> (R)-3-Amino-2-methylpropanoate + CO2 + Ammonia (R04666, EC 3.5.1.6). Catalysed by beta-ureidopropionase / N-carbamoyl-L-amino-acid hydrolase: D5067_0011300.
- Uracil => UMP. UMP + Diphosphate <=> Uracil + 5-Phospho-alpha-D-ribose 1-diphosphate (R00966, EC 2.4.2.9). Catalysed by uracil phosphoribosyltransferase: D5067_0006460.
- UMP => Uridine. UMP + H2O <=> Uridine + Orthophosphate (R00963, EC 3.1.3.5, 3.1.3.-). Catalysed by 5'-nucleotidase: nagD (D5067_0016470); 5'/3'-nucleotidase: surE (D5067_0004870); pyrimidine 5'-nucleotidase: D5067_0019810; 5'-nucleotidase / UDP-sugar diphosphatase: D5067_0017515.
- Uridine => UMP. ATP + Uridine <=> ADP + UMP (R00964, EC 2.7.1.48). Catalysed by uridine kinase: D5067_0008300.
- UMP => Uracil. UMP + H2O <=> Uracil + D-Ribose 5-phosphate (R12955, EC 3.2.2.10). Catalysed by pyrimidine/purine-5'-nucleotide nucleosidase: D5067_0004710.
- Uridine => UMP. UTP + Uridine <=> UDP + UMP (R00967). Catalysed by uridine kinase: D5067_0008300.
- Uridine => UMP. GTP + Uridine <=> GDP + UMP (R00968, EC 2.7.1.48). Catalysed by uridine kinase: D5067_0008300.
- Uridine => UMP. ITP + Uridine <=> IDP + UMP (R00970). Catalysed by uridine kinase: D5067_0008300.
- Uridine => Uracil. Uridine + H2O <=> Uracil + D-Ribose (R01080, EC 3.2.2.3, 3.2.2.8). Catalysed by pyrimidine-specific ribonucleoside hydrolase: rihA (D5067_0016570).
- Uridine <=> Uracil. Uridine + Orthophosphate <=> Uracil + alpha-D-Ribose 1-phosphate (R01876, EC 2.4.2.2, 2.4.2.3). Catalysed by uridine phosphorylase: D5067_0001000; purine/pyrimidine-nucleoside phosphorylase: ppnP (D5067_0018020).
- Uridine => UMP. dGTP + Uridine <=> dGDP + UMP (R01880). Catalysed by uridine kinase: D5067_0008300.
- Uridine => UMP. dTTP + Uridine <=> dTDP + UMP (R02097). Catalysed by uridine kinase: D5067_0008300.
- Uridine => UMP. dCTP + Uridine <=> dCDP + UMP (R02327). Catalysed by uridine kinase: D5067_0008300.
- Uridine => UMP. dUTP + Uridine <=> dUDP + UMP (R02332). Catalysed by uridine kinase: D5067_0008300.
- dUMP => dUDP. ATP + dUMP <=> ADP + dUDP (R02098, EC 2.7.4.9). Catalysed by dTMP kinase: D5067_0014135.
- dUMP => Deoxyuridine. dUMP + H2O <=> Deoxyuridine + Orthophosphate (R02102, EC 3.1.3.5, 3.1.3.89, 3.1.3.-). Catalysed by 5'-nucleotidase: nagD; 5'/3'-nucleotidase: surE; 5'-nucleotidase: D5067_0005570; 5'-deoxynucleotidase: D5067_0007260; pyrimidine 5'-nucleotidase: D5067_0019810; 5'-nucleotidase / UDP-sugar diphosphatase: D5067_0017515.
- Deoxyuridine => dUMP. ATP + Deoxyuridine <=> ADP + dUMP (R02099, EC 2.7.1.21). Catalysed by thymidine kinase: D5067_0010155.
- Deoxyuridine <=> Uracil. Deoxyuridine + Orthophosphate <=> Uracil + 2-Deoxy-D-ribose 1-phosphate (R02484, EC 2.4.2.3, 2.4.2.4). Catalysed by uridine phosphorylase: D5067_0001000; thymidine phosphorylase: deoA (D5067_0019765).
- dTMP => Thymidine. dTMP + H2O <=> Thymidine + Orthophosphate (R01569, EC 3.1.3.5, 3.1.3.89, 3.1.3.-). Catalysed by 5'-nucleotidase: nagD; 5'/3'-nucleotidase: surE; 5'-nucleotidase: D5067_0005570; 5'-deoxynucleotidase: D5067_0007260; pyrimidine 5'-nucleotidase: D5067_0019810; 5'-nucleotidase / UDP-sugar diphosphatase: D5067_0017515.
- Thymidine => dTMP. ATP + Thymidine <=> ADP + dTMP (R01567, EC 2.7.1.21). Catalysed by thymidine kinase: D5067_0010155.
- dTMP => Thymine. dTMP + H2O <=> Thymine + 2-Deoxy-D-ribose 1-phosphate (R12956, EC 3.2.2.10). Catalysed by pyrimidine/purine-5'-nucleotide nucleosidase: D5067_0004710.
- Thymidine <=> Thymine + 2-Deoxy-D-ribose 1-phosphate. Thymidine + Orthophosphate <=> Thymine + 2-Deoxy-D-ribose 1-phosphate (R01570, EC 2.4.2.2, 2.4.2.4). Catalysed by thymidine phosphorylase: deoA; purine/pyrimidine-nucleoside phosphorylase: ppnP.
- dTTP => dTMP. dTTP + H2O <=> dTMP + Diphosphate (R11323, EC 3.6.1.9, 3.6.1.-). Catalysed by nucleoside triphosphate diphosphatase: mazG (D5067_0004780); nucleoside triphosphate pyrophosphatase: D5067_0002380.
- Ureidoacrylate => Aminoacrylate + Carbamate. Ureidoacrylate + H2O <=> Aminoacrylate + Carbamate (R09980, EC 3.5.1.110). Catalysed by ureidoacrylate peracid hydrolase: rutB.
- UTP => UMP. UTP + H2O <=> UMP + Diphosphate (R00662, EC 3.6.1.9, 3.6.1.-). Catalysed by nucleoside triphosphate diphosphatase: mazG; nucleoside triphosphate pyrophosphatase: D5067_0002380; UTP pyrophosphatase: D5067_0003155.
- UTP => dUTP. UTP + Formate <=> dUTP + CO2 + H2O (R11635, EC 1.1.98.6). Catalysed by ribonucleoside-triphosphate reductase (formate): nrdD (D5067_0020585).
- CTP => CMP. CTP + H2O <=> CMP + Diphosphate (R00515, EC 3.6.1.65, 3.6.1.9, 3.6.1.-). Catalysed by nucleoside triphosphate diphosphatase: mazG; nucleoside triphosphate pyrophosphatase: D5067_0002380; (d)CTP diphosphatase: D5067_0013765.
- CMP => Cytosine. CMP + H2O <=> Cytosine + D-Ribose 5-phosphate (R00510, EC 3.2.2.10). Catalysed by pyrimidine/purine-5'-nucleotide nucleosidase: D5067_0004710.
- Cytosine => Uracil. Cytosine + H2O <=> Uracil + Ammonia (R00974, EC 3.5.4.1). Catalysed by cytosine/creatinine deaminase: D5067_0001810.
- Cytosine <=> Cytidine. Cytidine + Orthophosphate <=> Cytosine + alpha-D-Ribose 1-phosphate (R02296, EC 2.4.2.2). Catalysed by purine/pyrimidine-nucleoside phosphorylase: ppnP.
- Cytidine => CMP. ATP + Cytidine <=> ADP + CMP (R00513, EC 2.7.1.48). Catalysed by uridine kinase: D5067_0008300.
- CMP => Cytidine. CMP + H2O <=> Cytidine + Orthophosphate (R00511, EC 3.1.3.5, 3.1.3.-). Catalysed by 5'-nucleotidase: nagD; 5'/3'-nucleotidase: surE; pyrimidine 5'-nucleotidase: D5067_0019810; 5'-nucleotidase / UDP-sugar diphosphatase: D5067_0017515.
- Cytidine => CMP. UTP + Cytidine <=> UDP + CMP (R00516). Catalysed by uridine kinase: D5067_0008300.
- CMP <=> CDP. ATP + CMP <=> ADP + CDP (R00512, EC 2.7.4.25). Catalysed by CMP/dCMP kinase: D5067_0015190.
- dCTP => dCMP. dCTP + H2O <=> dCMP + Diphosphate (R01668, EC 3.6.1.65). Catalysed by (d)CTP diphosphatase: D5067_0013765.
- dCMP => Deoxycytidine. dCMP + H2O <=> Deoxycytidine + Orthophosphate (R01664, EC 3.1.3.5, 3.1.3.89, 3.1.3.-). Catalysed by 5'-nucleotidase: nagD; 5'/3'-nucleotidase: surE; 5'-nucleotidase: D5067_0005570; 5'-deoxynucleotidase: D5067_0007260; pyrimidine 5'-nucleotidase: D5067_0019810; 5'-nucleotidase / UDP-sugar diphosphatase: D5067_0017515.
- dCMP <=> dCDP. ATP + dCMP <=> ADP + dCDP (R01665, EC 2.7.4.25). Catalysed by CMP/dCMP kinase: D5067_0015190.
- 2'-Deoxy-5-hydroxymethylcytidine-5'-diphosphate => 2'-Deoxy-5-hydroxymethylcytidine-5'-triphosphate. 2'-Deoxy-5-hydroxymethylcytidine-5'-diphosphate + ATP <=> 2'-Deoxy-5-hydroxymethylcytidine-5'-triphosphate + ADP (R00139, EC 2.7.4.6). Catalysed by nucleoside-diphosphate kinase: D5067_0006315.
- Deoxycytidine => Deoxyuridine. Deoxycytidine + H2O <=> Deoxyuridine + Ammonia (R02485, EC 3.5.4.5). Catalysed by cytidine deaminase: cdd (D5067_0007715).
- dCTP => dUTP. dCTP + H2O <=> dUTP + Ammonia (R02325, EC 3.5.4.13). Catalysed by dCTP deaminase: D5067_0008305.
- Cytidine => CMP. GTP + Cytidine <=> GDP + CMP (R00517, EC 2.7.1.48). Catalysed by uridine kinase: D5067_0008300.
- Cytidine => CMP. dATP + Cytidine <=> dADP + CMP (R01548). Catalysed by uridine kinase: D5067_0008300.
- Cytidine => Uridine. Cytidine + H2O <=> Uridine + Ammonia (R01878, EC 3.5.4.5). Catalysed by cytidine deaminase: cdd.
- Cytidine => CMP. dGTP + Cytidine <=> dGDP + CMP (R02091). Catalysed by uridine kinase: D5067_0008300.
- Cytidine => Cytosine. Cytidine + H2O <=> Cytosine + D-Ribose (R02137, EC 3.2.2.8). Catalysed by pyrimidine-specific ribonucleoside hydrolase: rihA.
- Cytidine => CMP. dCTP + Cytidine <=> dCDP + CMP (R02371). Catalysed by uridine kinase: D5067_0008300.
- Cytidine => CMP. dUTP + Cytidine <=> dUDP + CMP (R02372). Catalysed by uridine kinase: D5067_0008300.
- CTP => dCTP. CTP + Formate <=> dCTP + CO2 + H2O (R11636, EC 1.1.98.6). Catalysed by ribonucleoside-triphosphate reductase (formate): nrdD.
- 5-Methylcytosine => Thymine. 5-Methylcytosine + H2O <=> Thymine + Ammonia (R01411, EC 3.5.4.1). Catalysed by cytosine/creatinine deaminase: D5067_0001810.
- 2',3'-Cyclic UMP => 3'-UMP. 2',3'-Cyclic UMP + H2O <=> 3'-UMP (R03538, EC 3.1.4.16). Catalysed by 2',3'-cyclic-nucleotide 2'-phosphodiesterase / 3'-nucleotidase: D5067_0020780.
- 3'-UMP => Uridine. 3'-UMP + H2O <=> Uridine + Orthophosphate (R01877, EC 3.1.3.6). Catalysed by 2',3'-cyclic-nucleotide 2'-phosphodiesterase / 3'-nucleotidase: D5067_0020780; 5'/3'-nucleotidase: surE.
- 2',3'-Cyclic CMP => 3'-CMP. 2',3'-Cyclic CMP + H2O <=> 3'-CMP (R03929, EC 3.1.4.16). Catalysed by 2',3'-cyclic-nucleotide 2'-phosphodiesterase / 3'-nucleotidase: D5067_0020780.
- 3'-CMP => Cytidine. 3'-CMP + H2O <=> Cytidine + Orthophosphate (R02370, EC 3.1.3.6). Catalysed by 2',3'-cyclic-nucleotide 2'-phosphodiesterase / 3'-nucleotidase: D5067_0020780; 5'/3'-nucleotidase: surE.

## Compounds on the reference map, across all species
UDP; DNA; RNA; CMP; CTP; L-Glutamine; UTP; Urea; beta-Alanine; UMP; Uracil; CDP; 5-Phospho-alpha-D-ribose 1-diphosphate; Carbamoyl phosphate; Thymine; Thymidine; 3-Oxopropanoate; dCMP; Orotate; Uridine; (S)-Dihydroorotate; dTDP; dTMP; dUMP; Cytosine; Malonate; 5,6-Dihydrouracil; N-Carbamoyl-L-aspartate; dCTP; dTTP; dUTP; Cytidine; Deoxyuridine; 2-Deoxy-D-ribose 1-phosphate; dCDP; Barbiturate; Deoxycytidine; 3',5'-Cyclic CMP; 3-Hydroxypropanoate; Orotidine 5'-phosphate; Pseudouridine 5'-phosphate; (R)-3-Amino-2-methylpropanoate; dUDP; 3'-UMP; Carbamate; Pseudouridine; Methylmalonate; 2',3'-Cyclic CMP; 2',3'-Cyclic UMP; 5-Methylcytosine; 3-Ureidopropionate; 5-Hydroxymethyldeoxycytidylate; 5-Methylbarbiturate; 3'-CMP; P1,P4-Bis(5'-uridyl) tetraphosphate; 2'-Deoxy-5-hydroxymethylcytidine-5'-diphosphate; 2'-Deoxy-5-hydroxymethylcytidine-5'-triphosphate; 3-Oxo-3-ureidopropanoate; (Z)-3-Ureidoacrylate peracid; (Z)-3-Peroxyaminoacrylate; Aminoacrylate; Ureidoacrylate; 3-Oxo-3-ureidoisobutyrate; (R)-5,6-Dihydrothymine; (R)-3-Ureidoisobutyrate; 3',5'-Cyclic UMP

## Modules complete in this genome
- De novo pyrimidine biosynthesis, glutamine (+ PRPP) => UMP (M00051)
- Pyrimidine ribonucleotide biosynthesis, UMP => UDP/UTP,CDP/CTP (M00052)
- Deoxyribonucleotide biosynthesis, ADP/GDP/CDP/UDP => dATP/dGTP/dCTP/dUTP (M00053)
- Pyrimidine deoxyribonucleotide biosynthesis, UDP => dTTP (M00938)
- Pyrimidine degradation, uracil => 3-hydroxypropanoate (M00939)

## Related pathways
- Pentose phosphate pathway; Arginine biosynthesis; Alanine, aspartate and glutamate metabolism; Valine, leucine and isoleucine degradation; beta-Alanine metabolism
